Terpenoid backbone biosynthesis in unclassified Lachnoclostridium (metagenomic species pangenome msp_0780)
Subsystem of Gut microbiome atlas model msp_0780, a genome-scale metabolic model of unclassified Lachnoclostridium (metagenomic species pangenome msp_0780). It holds 13 reactions.
The model file names no subsystems; reactions are grouped by the subsystem or pathway that their identifiers have in BiGG, VMH, KEGG or MetaCyc, so a group may be only a fragment of its pathway.

1. (R)-Mevalonate:NAD+ oxidoreductase (CoA-acetylating), EC 1.1.1.88
   2 NAD + CoA + Mevalonic acid <=> 2 NADH + 2 H+ + HMG-CoA  (cytosol)

2. ATP:(R)-5-phosphomevalonate phosphotransferase, EC 2.7.4.2
   ATP + 5-phosphomevalonate <=> ADP + 5-diphosphomevalonate  (cytosol)

3. ATP:(R)-5-diphosphomevalonate carboxy-lyase (dehydrating), EC 4.1.1.33
   ATP + 5-diphosphomevalonate => ADP + Phosphate + CO2 + Isopentenyldiphosphate  (cytosol)

4. Isopentenyl-diphosphate delta3-delta2-isomerase, EC 5.3.3.2
   Isopentenyldiphosphate <=> DMAPP  (cytosol)

5. Dimethylallyl-diphosphate:isopentenyl-diphosphate, EC 2.5.1.1, 2.5.1.10, 2.5.1.29
   Isopentenyldiphosphate + DMAPP => PPi + Geranyldiphosphate  (cytosol)

6. Geranyl-diphosphate:isopentenyl-diphosphate geranyltrans-transferase, EC 2.5.1.1, 2.5.1.10, 2.5.1.29
   Isopentenyldiphosphate + Geranyldiphosphate => PPi + Farnesyldiphosphate  (cytosol)

7. trans,trans-Farnesyl-diphosphate:isopentenyl-diphosphate, EC 2.5.1.29
   Isopentenyldiphosphate + Farnesyldiphosphate => PPi + Geranylgeranyl diphosphate  (cytosol)

8. decaprenyl synthase, EC 2.5.1.91
   7 Isopentenyldiphosphate + Farnesyldiphosphate => 7 PPi + all trans Decaprenyl diphosphate  (cytosol)

9. di-trans,poly-cis-Decaprenyl-diphosphate:isopentenyl-diphosphate, EC 2.5.1.31
   7 Isopentenyldiphosphate + trans,trans,cis-Geranylgeranyl diphosphate => 7 PPi + Bactoprenyl diphosphate  (cytosol)

10. ATP: 4-(Cytidine 5'-diphospho)-2-C-methyl-D-erythritol, EC 2.7.1.148
   ATP + 4--cytidine5-diphospho-2-C-methyl-D-erythritol <=> ADP + 2-phospho-4--cytidine5-diphospho-2-C-methyl-D-erythritol  (cytosol)

11. 2-Phospho-4-(cytidine 5'-diphospho)-2-C-methyl-D-erythritol, EC 4.6.1.12
   CMP + 2-C-methyl-D-erythritol2-4-cyclodiphosphate => 2-phospho-4--cytidine5-diphospho-2-C-methyl-D-erythritol  (cytosol)

12. isopentenyl-diphosphate:NAD(P)+ oxidoreductase, EC 1.17.1.2
   NADPH + H+ + 1-Hydroxy-2-methyl-2-butenyl 4-diphosphate => H2O + NADP + Isopentenyldiphosphate  (cytosol)

13. 1-hydroxy-2-methyl-2-(E)-butenyl 4-diphosphate reductase (dmpp), EC 1.17.1.2
   NADH + H+ + 1-Hydroxy-2-methyl-2-butenyl 4-diphosphate => H2O + NAD + DMAPP  (cytosol)